Organism: Oryza sativa Japonica Group
Source: MapMan bin assignment (MapMan store resource 541)

Genes assigned to this bin (1):
- LOC4350808 (glutathione S-transferase T1)

MapMan bin: Redox homeostasis > glutathione-based redox regulation > glutathione S-transferase activities > class theta glutathione S-transferase
Identifier: 10.3.3.2
Parent bin: Redox homeostasis > glutathione-based redox regulation > glutathione S-transferase activities
